Dimethylallyl diphosphate biosynthesis in Maribacter aquivivus

Class: Isoprenoid biosynthesis. Proteins placed by automatic annotation (unreviewed entries).

Other members. Genes: SAMN04488007_3182 (A0A1M6SQ92)
